Pyridoxal 5'-phosphate salvage in Gossypium hirsutum

Class: Cofactor metabolism. Proteins placed by automatic annotation (unreviewed entries).

Sub-pathway: pyridoxal 5'-phosphate from pyridoxamine 5'-phosphate
Step 1 of 1: NAD(P)H-hydrate epimerase (EC 5.1.99.6). Genes: LOC107900746 (A0A1U8IV29)
  (6R)-NADHX = (6S)-NADHX [RHEA:32215]
  (6R)-NADPHX = (6S)-NADPHX [RHEA:32227]
Step 1 of 1: NAD(P)H-hydrate epimerase (EC 5.1.99.6). Genes: LOC107957526 (A0A1U8PE46)
  (6R)-NADPHX = (6S)-NADPHX [RHEA:32227]
  (6R)-NADHX = (6S)-NADHX [RHEA:32215]

Not placed at a step:
Other members. Genes: LOC107952967 (A0A1U8NXH7), LOC107954479 (A0A1U8P5N9)
